Organism: Oryza sativa Japonica Group

Receptors in cell-cell communication lists:
FAAH (Fatty acid amide hydrolase): listed by PlantPhoneDB; from orthologs
FLOT1 (Flotillin-like protein 1): listed by PlantPhoneDB; from orthologs
Os03g0246100: listed by PlantPhoneDB; from orthologs
Os04g0684300 (Casparian strip membrane protein 1): listed by PlantPhoneDB; from orthologs
Os08g0101900 (Casparian strip membrane protein 2): listed by PlantPhoneDB; from orthologs
Os10g0160100: listed by PlantPhoneDB; from orthologs
Q7XTB3: listed by PlantPhoneDB; from orthologs
Q8LMT5: listed by PlantPhoneDB; from orthologs

Ligand: GLP2
Protein name: Germin-like protein 8-10